A KEGG organism pathway
Organism: Shewanella livingstonensis (Prokaryotes > Bacteria > other Gammaproteobacteria > Shewanella)
Projected from a reference pathway through KEGG orthologs, so not all of it need apply to this organism.

## Reactions
epsilon-Caprolactone => 6-Hydroxyhexanoic acid. epsilon-Caprolactone + H2O <=> 6-Hydroxyhexanoic acid (R03751, EC 3.1.1.17). Catalysed by gluconolactonase: EGC82_11120.
5-Carboxy-2-pentenoyl-CoA => (3S)-3-Hydroxyadipyl-CoA. 5-Carboxy-2-pentenoyl-CoA + H2O <=> (3S)-3-Hydroxyadipyl-CoA (R06942, EC 4.2.1.17). Catalysed by 3-hydroxyacyl-CoA dehydrogenase / enoyl-CoA hydratase / 3-hydroxybutyryl-CoA epimerase: fadJ (EGC82_15205); 3-hydroxyacyl-CoA dehydrogenase / enoyl-CoA hydratase / 3-hydroxybutyryl-CoA epimerase / enoyl-CoA isomerase: fadB (EGC82_01180).
(3S)-3-Hydroxyadipyl-CoA => 3-Oxoadipyl-CoA. (3S)-3-Hydroxyadipyl-CoA + NAD+ <=> 3-Oxoadipyl-CoA + NADH + H+ (R06941, EC 1.1.1.35). Catalysed by 3-hydroxyacyl-CoA dehydrogenase / enoyl-CoA hydratase / 3-hydroxybutyryl-CoA epimerase: fadJ; 3-hydroxyacyl-CoA dehydrogenase / enoyl-CoA hydratase / 3-hydroxybutyryl-CoA epimerase / enoyl-CoA isomerase: fadB.

Name of this pathway: Caprolactam degradation - Shewanella livingstonensis
KEGG pathway slj00930
Class: Metabolism > Xenobiotics biodegradation and metabolism
